# Carbohydrate metabolism > starch metabolism > granule initiation > initiation factor (MFP1)

Organism: Cenchrus purpureus
Source: MapMan bin assignment (PLAZA 5.0)

Genes assigned to this bin (4):
- GWHGAORA041089
- GWHGAORA033873
- GWHGAORA004260
- GWHGAORA004230

Identifier: 3.2.1.4
Parent bin: Carbohydrate metabolism > starch metabolism > granule initiation
